MapMan bin: Cell wall organisation > cutin and suberin > cuticular lipid formation > alkane-forming pathway > CER1-CER3 alkane-forming complex > electron supply module > electron shuttle hemoprotein (Cyt-b5)
Species: Triticum dicoccoides
Database: MapMan bin assignment (PLAZA 5.0)
Identifier: 21.9.1.7.1.3.2
Parent bin: Cell wall organisation > cutin and suberin > cuticular lipid formation > alkane-forming pathway > CER1-CER3 alkane-forming complex > electron supply module

Genes assigned to this bin (11):
LOC119270724, LOC119271817, LOC119300871, LOC119303166, LOC119308388, LOC119311851, TRIDC1AG027590, TRIDC3BG085270, TRIDC6BG043940, TRIDC7AG060840, TRIDC7BG053860
